L-methionine biosynthesis via de novo pathway in Heyndrickxia camelliae

Class: Amino-acid biosynthesis. Proteins placed by automatic annotation (unreviewed entries).

Sub-pathway: L-homoserine from L-aspartate
Step 1 of 3: aspartate kinase (EC 2.7.2.4). Genes: CWO92_22420 (A0A2N3LE69), CWO92_18570 (A0A2N3LG37)
  L-aspartate + ATP = 4-phospho-L-aspartate + ADP [RHEA:23776]
Step 2 of 3: aspartate-semialdehyde dehydrogenase (EC 1.2.1.11). Genes: asd (CWO92_18565, A0A2N3LG23)
  L-aspartate 4-semialdehyde + phosphate + NADP(+) = 4-phospho-L-aspartate + NADPH + H(+) [RHEA:24284]
Step 3 of 3: homoserine dehydrogenase (EC 1.1.1.3). Genes: CWO92_13925 (A0A2N3LIM1), CWO92_03850 (A0A2N3LPJ2)
  L-homoserine + NADP(+) = L-aspartate 4-semialdehyde + NADPH + H(+) [RHEA:15761]

Sub-pathway: L-methionine from L-homocysteine (MetH route)
Step 1 of 1: methionine synthase (EC 2.1.1.13). Genes: metH (CWO92_17275, A0A2N3LGK1)
  (6S)-5-methyl-5,6,7,8-tetrahydrofolate + L-homocysteine = (6S)-5,6,7,8-tetrahydrofolate + L-methionine [RHEA:11172]

Sub-pathway: O-acetyl-L-homoserine from L-homoserine
Step 1 of 1: homoserine O-acetyltransferase (EC 2.3.1.31). Genes: metXA (CWO92_03855, A0A2N3LNX7)
  L-homoserine + acetyl-CoA = O-acetyl-L-homoserine + CoA [RHEA:13701]
